Erythritol degradation in Pacificibacter marinus

Class: Carbohydrate metabolism. Proteins placed by automatic annotation (unreviewed entries).

Member: L-erythrulose-1-phosphate isomerase (EC 5.3.1.33). Genes: tpiA_1 (PAM7971_00838, A0A1Y5RUY5)
  L-erythrulose 1-phosphate = D-erythrulose 4-phosphate [RHEA:49588]
